Organism: Mimulus guttatus
Source: PlantRegMap
Method: promoter scan with the factor's binding motif, no further support

Genes with the motif in their promoter (1448):
Migut.K00384, Migut.N02696, Migut.L00638, Migut.N02477, Migut.K00524, Migut.N00336, Migut.B00423, Migut.B00820, Migut.H01114, Migut.H02486, Migut.J00574, Migut.N01049, Migut.D02342, Migut.K01047, Migut.G00112, Migut.B00716, Migut.I00577, Migut.D02133, Migut.F00531, Migut.E01369, Migut.N00087, Migut.I00462, Migut.L00738, Migut.J01660, Migut.O00485,
Migut.N02007, Migut.D01559, Migut.L01261, Migut.F00230, Migut.K00663, Migut.H01116, Migut.B00328, Migut.N01457, Migut.N00976, Migut.D00779, Migut.D00080, Migut.M00434, Migut.B01345, Migut.K00449, Migut.M00333, Migut.C01310, Migut.A00730, Migut.E00284, Migut.F01144, Migut.F01825, Migut.I00766, Migut.K00658, Migut.O00606, Migut.M01234, Migut.N00163,
Migut.F00697, Migut.N02232, Migut.H02496, Migut.I01050, Migut.E01271, Migut.M01321, Migut.N00757, Migut.F02036, Migut.H00185, Migut.H01463, Migut.K01311, Migut.K00767, Migut.K01407, Migut.K01005, Migut.M01767, Migut.C00854, Migut.C00904, Migut.N03083, Migut.E00325, Migut.A00100, Migut.N00853, Migut.J00406, Migut.M00447, Migut.M00111, Migut.K00182,
Migut.E01626, Migut.J00473, Migut.F01724, Migut.B00104, Migut.F00306, Migut.A00517, Migut.F01808, Migut.A00880, Migut.N00072, Migut.M01512, Migut.I00881, Migut.F01094, Migut.L00317, Migut.M00659, Migut.B00410, Migut.H00097, Migut.F01708, Migut.L00283, Migut.O00899, Migut.J00894, Migut.O00268, Migut.D01858, Migut.A00578, Migut.D00455, Migut.L00589,
Migut.H01825, Migut.H01578, Migut.B01297, Migut.L01738, Migut.N01757, Migut.L01624, Migut.B00102, Migut.D00801, Migut.J01658, Migut.I01186, Migut.E01013, Migut.M01983, Migut.F00342, Migut.H01890, Migut.N00347, Migut.H00889, Migut.N02053, Migut.B00808, Migut.K00984, Migut.N00381, Migut.N00256, Migut.H01272, Migut.I00455, Migut.D00089, Migut.B00988,
Migut.K00915, Migut.H01567, Migut.F01148, Migut.E00293, Migut.H00938, Migut.K00906, Migut.N02976, Migut.O00245, Migut.A00442, Migut.M01224, Migut.B00659, Migut.K00962, Migut.E00215, Migut.H01689, Migut.L01915, Migut.K00969, Migut.B00963, Migut.H02185, Migut.O00750, Migut.M01593, Migut.F01231, Migut.F00807, Migut.J00162, Migut.B00205, Migut.H01356,
Migut.C00918, Migut.K00968, Migut.L01121, Migut.B01895, Migut.N00263, Migut.F01710, Migut.C00857, Migut.F00699, Migut.K00467, Migut.D00705, Migut.D02103, Migut.I00710, Migut.B00678, Migut.I00640, Migut.E00410, Migut.M00382, Migut.E01459, Migut.H00227, Migut.H01536, Migut.K01314, Migut.M01620, Migut.B01479, Migut.L00311, Migut.H01495, Migut.I00764,
Migut.N01576, Migut.L00057, Migut.M00418, Migut.C00664, Migut.L01323, Migut.K00952, Migut.J00980, Migut.D00719, Migut.J00272, Migut.H00747, Migut.G00343, Migut.F01409, Migut.K00543, Migut.K00213, Migut.H01554, Migut.M00762, Migut.M00788, Migut.I00957, Migut.I00184, Migut.B00078, Migut.M02013, Migut.E00123, Migut.C00410, Migut.F00155, Migut.M00472,
Migut.L00399, Migut.K00661, Migut.A00555, Migut.D01923, Migut.L01649, Migut.O00173, Migut.I00417, Migut.B00786, Migut.O00162, Migut.D01893, Migut.K01110, Migut.O00294, Migut.K01266, Migut.F00030, Migut.J00179, Migut.L00019, Migut.J00580, Migut.D00083, Migut.B01687, Migut.F01390, Migut.I00113, Migut.G00945, Migut.H01101, Migut.B00756, Migut.B01280,
Migut.J00374, Migut.L01476, Migut.E00010, Migut.M01864, Migut.C00034, Migut.N01795, Migut.J01821, Migut.G01105, Migut.B01488, Migut.C00330, Migut.B01274, Migut.L00474, Migut.A00242, Migut.F00161, Migut.H00356, Migut.N01651, Migut.K00236, Migut.L00537, Migut.E01409, Migut.K01082, Migut.N02083, Migut.N00615, Migut.N01024, Migut.N02576, Migut.N02197,
Migut.M00253, Migut.N01237, Migut.F00568, Migut.N02568, Migut.H02491, Migut.I00463, Migut.F00682, Migut.N01682, Migut.J01567, Migut.E00718, Migut.B00064, Migut.F01925, Migut.K00174, Migut.F01481, Migut.I00161, Migut.E01519, Migut.E00426, Migut.D02224, Migut.I00404, Migut.F00363, Migut.O00818, Migut.A00525, Migut.H01354, Migut.E01033, Migut.L01745,
Migut.L00487, Migut.E00791, Migut.E00889, Migut.I00214, Migut.A00928, Migut.O00762, Migut.G00162, Migut.F01800, Migut.B01817, Migut.M01297, Migut.F01211, Migut.M00486, Migut.N00485, Migut.E01495, Migut.H01596, Migut.M00786, Migut.G00157, Migut.A00652, Migut.F00241, Migut.G00456, Migut.H00297, Migut.L01526, Migut.C00954, Migut.A00876, Migut.B01841,
Migut.I00642, Migut.N02968, Migut.B01726, Migut.F00782, Migut.D00798, Migut.M01966, Migut.H00113, Migut.F00176, Migut.J00866, Migut.M00854, Migut.N02285, Migut.M01798, Migut.I01000, Migut.O00945, Migut.L01684, Migut.K01071, Migut.J00483, Migut.N00667, Migut.J01037, Migut.B00183, Migut.B00243, Migut.A00693, Migut.H02531, Migut.E00375, Migut.M01957,
Migut.J00136, Migut.K00567, Migut.J00783, Migut.A00648, Migut.M00862, Migut.B01758, Migut.H01703, Migut.N01273, Migut.E01643, Migut.D02415, Migut.H00146, Migut.N00939, Migut.H01592, Migut.B00124, Migut.D02204, Migut.N00877, Migut.K01331, Migut.N00500, Migut.A00132, Migut.F00564, Migut.G00161, Migut.N01386, Migut.H01717, Migut.G00062, Migut.L00680,
Migut.K00595, Migut.F01436, Migut.L00528, Migut.E01788, Migut.H02526, Migut.N03261, Migut.O00326, Migut.C00828, Migut.M00744, Migut.K00513, Migut.M00989, Migut.M01439, Migut.B00474, Migut.J00205, Migut.M01804, Migut.L01578, Migut.E00235, Migut.B01811, Migut.N02363, Migut.C00702, Migut.J00793, Migut.M00466, Migut.I00216, Migut.G00216, Migut.D00431,
Migut.C00368, Migut.G00049, Migut.B01351, Migut.L00058, Migut.J01829, Migut.M01028, Migut.D00782, Migut.C01311, Migut.K01068, Migut.L01115, Migut.I00077, Migut.D00048, Migut.N03171, Migut.H00144, Migut.F01024, Migut.H01460, Migut.B00221, Migut.K00398, Migut.M00746, Migut.C01018, Migut.B00740, Migut.F01427, Migut.N01900, Migut.N01753, Migut.L01909,
Migut.B00213, Migut.E00004, Migut.F00428, Migut.N01105, Migut.L01427, Migut.G00209, Migut.K00953, Migut.F01162, Migut.L01403, Migut.D00600, Migut.I00762, Migut.N01584, Migut.J01645, Migut.C00582, Migut.M01484, Migut.F01868, Migut.H02397, Migut.J01325, Migut.I00418, Migut.M00235, Migut.D00049, Migut.F00639, Migut.K00875, Migut.D02483, Migut.D02378,
Migut.N02950, Migut.D00340, Migut.K00742, Migut.G00600, Migut.B01331, Migut.M00454, Migut.J00570, Migut.I00296, Migut.F02003, Migut.F00175, Migut.A00600, Migut.J00725, Migut.O00454, Migut.D01169, Migut.I00307, Migut.M01944, Migut.I00701, Migut.L01627, Migut.K00857, Migut.B01128, Migut.F00126, Migut.M01634, Migut.N02638, Migut.D00695, Migut.F01711,
Migut.A00404, Migut.L01112, Migut.J00026, Migut.C01151, Migut.A00268, Migut.D02302, Migut.H00538, Migut.D01597, Migut.C00066, Migut.N01661, Migut.C00352, Migut.J00995, Migut.A00214, Migut.C01001, Migut.F01951, Migut.J00366, Migut.E01386, Migut.H00524, Migut.M00936, Migut.E01434, Migut.L01371, Migut.N01892, Migut.F01949, Migut.E01419, Migut.F00602,
Migut.L00712, Migut.B01613, Migut.N01942, Migut.J00051, Migut.N01337, Migut.N03238, Migut.I00430, Migut.A00356, Migut.O00184, Migut.D01529, Migut.H00732, Migut.A00738, Migut.E00580, Migut.I01196, Migut.L01567, Migut.M01833, Migut.M01982, Migut.D00853, Migut.N01102, Migut.E00023, Migut.D02591, Migut.G01021, Migut.L01471, Migut.N01030, Migut.J00296,
Migut.M01193, Migut.F01014, Migut.A00155, Migut.M01170, Migut.A00647, Migut.J00579, Migut.E01213, Migut.N02042, Migut.F00796, Migut.B00634, Migut.F01377, Migut.F01157, Migut.A00544, Migut.M01090, Migut.H01349, Migut.E00382, Migut.E00534, Migut.G00132, Migut.C00145, Migut.K00031, Migut.B01022, Migut.N01289, Migut.F01558, Migut.D00266, Migut.J00412,
Migut.A00613, Migut.F00594, Migut.D00099, Migut.N01116, Migut.K01450, Migut.F00254, Migut.J01864, Migut.N02082, Migut.N02794, Migut.N01916, Migut.F02110, Migut.F00346, Migut.C00439, Migut.D01995, Migut.M00125, Migut.M01552, Migut.C00575, Migut.L01577, Migut.G00585, Migut.D00597, Migut.M01359, Migut.M00597, Migut.H02413, Migut.J00097, Migut.A01044,
Migut.M00913, Migut.N00100, Migut.L00420, Migut.H01182, Migut.N00073, Migut.F01704, Migut.D01925, Migut.O00637, Migut.F01790, Migut.G00384, Migut.N02781, Migut.E00499, Migut.H01472, Migut.K00994, Migut.K00964, Migut.H01925, Migut.B00357, Migut.J00661, Migut.K00506, Migut.A00561, Migut.D01531, Migut.C00326, Migut.C00846, Migut.C00952, Migut.O00721,
Migut.K00900, Migut.N01555, Migut.B00316, Migut.H02000, Migut.H00573, Migut.J01688, Migut.N00701, Migut.J01071, Migut.D02340, Migut.F01731, Migut.H00420, Migut.B00510, Migut.J00126, Migut.C00133, Migut.H00170, Migut.H02015, Migut.H00734, Migut.K01292, Migut.A00622, Migut.A00025, Migut.C01193, Migut.H01718, Migut.O00300, Migut.B00925, Migut.G01330,
Migut.M00401, Migut.N02163, Migut.M00320, Migut.M00935, Migut.D00835, Migut.D00188, Migut.C00773, Migut.I00883, Migut.N00460, Migut.K00120, Migut.E01237, Migut.H00314, Migut.J00180, Migut.L00759, Migut.L00172, Migut.N02273, Migut.A00769, Migut.H00995, Migut.L01523, Migut.B01769, Migut.E00318, Migut.F00034, Migut.K00762, Migut.A00166, Migut.I00912,
Migut.A00024, Migut.H00064, Migut.C00920, Migut.D00970, Migut.G00540, Migut.N00542, Migut.J01457, Migut.O00050, Migut.H01552, Migut.B01812, Migut.K01430, Migut.N01319, Migut.N00056, Migut.A00476, Migut.L01632, Migut.N01675, Migut.B01266, Migut.K01291, Migut.L00671, Migut.J00133, Migut.J01290, Migut.N01862, Migut.F00767, Migut.H02513, Migut.B00209,
Migut.M00086, Migut.B00496, Migut.D00245, Migut.C00852, Migut.C01157, Migut.H02300, Migut.L01885, Migut.C01269, Migut.E01502, Migut.O00534, Migut.O00924, Migut.C01053, Migut.A00982, Migut.H00548, Migut.B00980, Migut.F01049, Migut.B01904, Migut.I00674, Migut.H01635, Migut.I01195, Migut.A00221, Migut.M00821, Migut.J00522, Migut.H02517, Migut.C01268,
Migut.B01335, Migut.J00870, Migut.H01249, Migut.C01023, Migut.M00896, Migut.J00551, Migut.D00902, Migut.J01013, Migut.O00163, Migut.E00879, Migut.M01147, Migut.H00556, Migut.D02513, Migut.A00989, Migut.A00761, Migut.N02221, Migut.D00097, Migut.N00213, Migut.H00576, Migut.M00416, Migut.B01550, Migut.H01914, Migut.F01865, Migut.F00339, Migut.H01853,
Migut.F01286, Migut.E00302, Migut.B01324, Migut.M01770, Migut.F00299, Migut.N01500, Migut.C00399, Migut.N00827, Migut.N00544, Migut.H01018, Migut.O00249, Migut.L01965, Migut.N02166, Migut.O00446, Migut.G00092, Migut.N01532, Migut.N00259, Migut.N02962, Migut.B00053, Migut.N01636, Migut.C00572, Migut.J00752, Migut.A01134, Migut.H00075, Migut.M00148,
Migut.H01103, Migut.F01818, Migut.M01807, Migut.E00608, Migut.I00209, Migut.N03225, Migut.E00019, Migut.D00132, Migut.N02991, Migut.N00184, Migut.O00197, Migut.K00816, Migut.D01753, Migut.L01572, Migut.J01584, Migut.F01133, Migut.L01431, Migut.H00318, Migut.H00145, Migut.I00554, Migut.N00523, Migut.D00109, Migut.F00467, Migut.N01149, Migut.F00720,
Migut.I00579, Migut.M01743, Migut.H00534, Migut.B00567, Migut.D02011, Migut.C01345, Migut.G01041, Migut.N02286, Migut.N01225, Migut.F00971, Migut.D00079, Migut.L01085, Migut.N01323, Migut.M01566, Migut.N02445, Migut.N03239, Migut.E01102, Migut.K00458, Migut.C00147, Migut.D00283, Migut.M01175, Migut.D00479, Migut.D01039, Migut.H01738, Migut.F00046,
Migut.F00088, Migut.H00755, Migut.J01433, Migut.A00197, Migut.B01805, Migut.L01525, Migut.H00527, Migut.F01983, Migut.D00859, Migut.F01607, Migut.L00685, Migut.N02525, Migut.J00141, Migut.A01157, Migut.H02453, Migut.C00473, Migut.B00307, Migut.F00681, Migut.L01367, Migut.M01567, Migut.L01079, Migut.D00265, Migut.O00663, Migut.K01272, Migut.A00458,
Migut.H01908, Migut.J01025, Migut.F00741, Migut.H00245, Migut.F00696, Migut.H01142, Migut.G00534, Migut.H02215, Migut.D00543, Migut.O00720, Migut.H00646, Migut.L01080, Migut.H01693, Migut.L00436, Migut.D00660, Migut.B01556, Migut.D00562, Migut.J00854, Migut.O00834, Migut.N00333, Migut.I00648, Migut.N00353, Migut.K00983, Migut.F00401, Migut.F00730,
Migut.M01059, Migut.K00565, Migut.L01168, Migut.M01782, Migut.N00324, Migut.F01966, Migut.F00884, Migut.E00170, Migut.N02009, Migut.K00532, Migut.F01977, Migut.G00055, Migut.H00312, Migut.H00712, Migut.C01016, Migut.G00264, Migut.K00963, Migut.B01555, Migut.B00194, Migut.M00114, Migut.E00560, Migut.F00293, Migut.F02095, Migut.A00474, Migut.E00968,
Migut.N01095, Migut.G00158, Migut.H01131, Migut.A00572, Migut.A00241, Migut.F01771, Migut.C01344, Migut.F00864, Migut.C00832, Migut.H00939, Migut.F00588, Migut.A00526, Migut.E00047, Migut.M01842, Migut.B01847, Migut.M01585, Migut.K00356, Migut.B01388, Migut.N00642, Migut.N02357, Migut.D02374, Migut.M01373, Migut.H00932, Migut.O00125, Migut.L00468,
Migut.B00162, Migut.L01458, Migut.D01287, Migut.I00503, Migut.M01146, Migut.H00329, Migut.A01111, Migut.H00809, Migut.N02731, Migut.E01424, Migut.J00358, Migut.I00118, Migut.B00714, Migut.F00011, Migut.M01119, Migut.F00590, Migut.M01892, Migut.G00773, Migut.G00027, Migut.D02240, Migut.H00345, Migut.B01626, Migut.L01620, Migut.N01067, Migut.N01330,
Migut.C00691, Migut.B00758, Migut.J00798, Migut.H01401, Migut.N00234, Migut.M01222, Migut.E00171, Migut.D01095, Migut.D00533, Migut.M00988, Migut.K01024, Migut.D01069, Migut.H00108, Migut.A00139, Migut.D00292, Migut.B00062, Migut.N02824, Migut.E00921, Migut.J00012, Migut.K00740, Migut.K00997, Migut.O00888, Migut.G00513, Migut.H00832, Migut.N01079,
Migut.H01998, Migut.G00436, Migut.F00802, Migut.B00101, Migut.F00434, Migut.F01241, Migut.A00732, Migut.N00971, Migut.I00806, Migut.D00226, Migut.B01490, Migut.H00023, Migut.L01648, Migut.F00338, Migut.J01763, Migut.D02334, Migut.C00999, Migut.D00964, Migut.B01846, Migut.M01036, Migut.N01435, Migut.D00130, Migut.F01974, Migut.B00390, Migut.B01496,
Migut.B00176, Migut.K00750, Migut.B01111, Migut.E01093, Migut.E00453, Migut.F00613, Migut.D00475, Migut.H00031, Migut.E00781, Migut.D00654, Migut.N01331, Migut.L01071, Migut.M01515, Migut.C01050, Migut.D00293, Migut.E00747, Migut.F01009, Migut.G00995, Migut.H01751, Migut.D01318, Migut.B01094, Migut.H02410, Migut.F00255, Migut.D00316, Migut.I00685,
Migut.N01266, Migut.N03181, Migut.K00115, Migut.J00062, Migut.M01341, Migut.L00499, Migut.F00211, Migut.L01677, Migut.N02737, Migut.H01585, Migut.N02317, Migut.M01519, Migut.N01329, Migut.B00322, Migut.F00632, Migut.K00574, Migut.C00925, Migut.M01645, Migut.N01579, Migut.H00724, Migut.J01386, Migut.E00502, Migut.K01009, Migut.F00060, Migut.D02154,
Migut.B01664, Migut.H01888, Migut.A00233, Migut.H00077, Migut.J00183, Migut.F01199, Migut.D02575, Migut.F00668, Migut.D02362, Migut.H02474, Migut.B00539, Migut.J00923, Migut.F01899, Migut.L01767, Migut.C00277, Migut.D00282, Migut.H01555, Migut.L02038, Migut.M01148, Migut.N01830, Migut.N01064, Migut.A00220, Migut.D02114, Migut.M01790, Migut.I00304,
Migut.B00591, Migut.E00809, Migut.N00537, Migut.L01508, Migut.J00033, Migut.D01123, Migut.L01645, Migut.D01494, Migut.F00524, Migut.G00474, Migut.H00824, Migut.N02757, Migut.H01523, Migut.E00430, Migut.G00611, Migut.M01106, Migut.N00721, Migut.E00005, Migut.J01309, Migut.N01185, Migut.B00072, Migut.O00168, Migut.E00904, Migut.H02349, Migut.M00878,
Migut.H01714, Migut.H01219, Migut.J00362, Migut.D00723, Migut.O00196, Migut.L01408, Migut.A01195, Migut.K00965, Migut.I00961, Migut.D00329, Migut.O00252, Migut.D01983, Migut.B00240, Migut.F02010, Migut.K00692, Migut.N02972, Migut.K00263, Migut.O00550, Migut.N02299, Migut.H00055, Migut.A00321, Migut.K01464, Migut.N00359, Migut.F01973, Migut.L00495,
Migut.K00497, Migut.I00158, Migut.B01240, Migut.M00638, Migut.G00320, Migut.G00314, Migut.H00911, Migut.D02081, Migut.L00217, Migut.L01563, Migut.B00295, Migut.J00359, Migut.K01041, Migut.J00655, Migut.G00778, Migut.E00199, Migut.H01400, Migut.D00494, Migut.H00070, Migut.D00096, Migut.G00357, Migut.L01459, Migut.J01448, Migut.A00475, Migut.M00159,
Migut.D00588, Migut.K00772, Migut.G00682, Migut.B00744, Migut.N00285, Migut.D00694, Migut.B01915, Migut.L00107, Migut.M01124, Migut.B00346, Migut.J00315, Migut.N01751, Migut.J00173, Migut.N00154, Migut.C00903, Migut.N02932, Migut.D01038, Migut.A00650, Migut.H01572, Migut.E00180, Migut.M00933, Migut.H00217, Migut.F00881, Migut.B00488, Migut.E00286,
Migut.H00791, Migut.M01128, Migut.K00996, Migut.J00101, Migut.H01836, Migut.L01531, Migut.N01609, Migut.H02191, Migut.K00580, Migut.B00039, Migut.L00974, Migut.B01663, Migut.D01637, Migut.I01031, Migut.M00322, Migut.H01330, Migut.L00071, Migut.F01245, Migut.K01032, Migut.B00085, Migut.M01826, Migut.L01978, Migut.A00908, Migut.J00273, Migut.D02029,
Migut.H00431, Migut.N02952, Migut.J01635, Migut.H00917, Migut.F00239, Migut.N03196, Migut.C00602, Migut.N02588, Migut.E01104, Migut.D02439, Migut.L01022, Migut.K01425, Migut.F01848, Migut.A00689, Migut.N01599, Migut.L01262, Migut.J00350, Migut.K00960, Migut.F00012, Migut.G00414, Migut.E00427, Migut.M01186, Migut.H01007, Migut.I00521, Migut.F00259,
Migut.J01817, Migut.L00465, Migut.M01608, Migut.C01202, Migut.E00031, Migut.N02153, Migut.I01060, Migut.B01681, Migut.J00598, Migut.D00072, Migut.F01767, Migut.F00136, Migut.A00691, Migut.H01039, Migut.H01878, Migut.J00902, Migut.L01970, Migut.J01416, Migut.N01271, Migut.C00219, Migut.K01260, Migut.O00135, Migut.D02455, Migut.H00509, Migut.B00285,
Migut.B01436, Migut.D02427, Migut.N00538, Migut.B01658, Migut.L01054, Migut.D02371, Migut.J01218, Migut.A00443, Migut.D01490, Migut.N01653, Migut.C00158, Migut.J01876, Migut.F01136, Migut.M00713, Migut.G00212, Migut.I01140, Migut.I00765, Migut.E00780, Migut.N00469, Migut.D00092, Migut.D00582, Migut.H02060, Migut.N02845, Migut.L00485, Migut.J00760,
Migut.A00099, Migut.B01580, Migut.N00647, Migut.L01658, Migut.L01888, Migut.M01674, Migut.C00049, Migut.I01051, Migut.D00951, Migut.D00429, Migut.E00472, Migut.D00826, Migut.O00338, Migut.G00265, Migut.H00373, Migut.A00103, Migut.J01759, Migut.M01965, Migut.H01191, Migut.H00326, Migut.O00195, Migut.H00475, Migut.N00041, Migut.H02352, Migut.E01505,
Migut.N01352, Migut.G01142, Migut.H02485, Migut.E01452, Migut.O00868, Migut.L01449, Migut.C01146, Migut.F01852, Migut.M00079, Migut.D02408, Migut.M00643, Migut.F00723, Migut.N02369, Migut.C00821, Migut.K00344, Migut.M00700, Migut.A00044, Migut.M01596, Migut.E01022, Migut.I00538, Migut.C01408, Migut.D01690, Migut.L00882, Migut.C00071, Migut.K00463,
Migut.K00358, Migut.K00958, Migut.M01963, Migut.N03162, Migut.B01772, Migut.E00422, Migut.M01285, Migut.L01719, Migut.M00376, Migut.F00751, Migut.L01599, Migut.D00162, Migut.G00618, Migut.B00469, Migut.F00906, Migut.O00094, Migut.D00421, Migut.J00619, Migut.E01543, Migut.A00043, Migut.E00365, Migut.B01680, Migut.D00211, Migut.H00383, Migut.E00684,
Migut.E00202, Migut.L00188, Migut.J01465, Migut.N03167, Migut.N03260, Migut.F00207, Migut.L00558, Migut.F00566, Migut.H02205, Migut.N03187, Migut.G01082, Migut.F01101, Migut.K00454, Migut.E01768, Migut.N02327, Migut.G00125, Migut.H00471, Migut.C00378, Migut.H00250, Migut.D01841, Migut.N01097, Migut.O00200, Migut.M01468, Migut.H01211, Migut.D01999,
Migut.L01303, Migut.H00115, Migut.G01175, Migut.M01656, Migut.L00198, Migut.M00247, Migut.H00126, Migut.L01652, Migut.N01338, Migut.I00668, Migut.H02370, Migut.L01157, Migut.H00325, Migut.E01719, Migut.F00937, Migut.I00714, Migut.F01891, Migut.C00989, Migut.B01126, Migut.D00608, Migut.J01768, Migut.E01141, Migut.F01045, Migut.L00704, Migut.C01015,
Migut.B00495, Migut.J01706, Migut.N01578, Migut.I00627, Migut.H02433, Migut.L01679, Migut.O00014, Migut.G00056, Migut.B00435, Migut.I00633, Migut.G00620, Migut.L00521, Migut.K00981, Migut.L00114, Migut.M01008, Migut.N01915, Migut.H00665, Migut.D01882, Migut.H02048, Migut.F00301, Migut.B01917, Migut.I00283, Migut.H01218, Migut.H00910, Migut.F00270,
Migut.C00629, Migut.M01928, Migut.H00177, Migut.M01594, Migut.G00437, Migut.N01261, Migut.K01345, Migut.E01514, Migut.G00639, Migut.I00746, Migut.J00951, Migut.G00149, Migut.K00755, Migut.H00535, Migut.F00349, Migut.B00073, Migut.A00276, Migut.N02535, Migut.H00127, Migut.D02555, Migut.D00373, Migut.F00620, Migut.D00756, Migut.I00792, Migut.L00211,
Migut.O00853, Migut.K00967, Migut.N02192, Migut.H02533, Migut.N03139, Migut.H01538, Migut.N02707, Migut.N02841, Migut.H00677, Migut.D01927, Migut.N03179, Migut.B00407, Migut.D02517, Migut.K00957, Migut.B00068, Migut.N02922, Migut.D00874, Migut.D00428, Migut.B00024, Migut.H00561, Migut.K01270, Migut.H00081, Migut.K01320, Migut.B01320, Migut.E00413,
Migut.L00914, Migut.F00596, Migut.K01069, Migut.A00659, Migut.L00267, Migut.E00391, Migut.E00908, Migut.N00782, Migut.G00536, Migut.L00327, Migut.M01831, Migut.H00842, Migut.N01997, Migut.J00409, Migut.F00356, Migut.C00847, Migut.I00607, Migut.B00029, Migut.H01273, Migut.N00382, Migut.F00999, Migut.N01488, Migut.H02384

Regulon: Migut.L01774 targets
